# Exopolysaccharide biosynthesis - Pseudoalteromonas viridis
KEGG pathway pvb00543
Organism: Pseudoalteromonas viridis (Prokaryotes > Bacteria > other Gammaproteobacteria > Pseudoalteromonas)
The steps and any description are KEGG's general ones. This genome's genes are matched to them by orthology.
Class: Metabolism > Glycan biosynthesis and metabolism

Extracellular polysaccharides or exopolysaccharides (EPS) are diverse macromolecules synthesized by microorganisms and secreted into the surrounding environment. Major parts of biofilms for bacterial communities are formed by exopolysaccharides, such as colonic acid, alginate, Psl polysaccharide, poly-N-acetyl-glucosamine and vibrio polysaccharide. Other examples of EPSs include amylovoran and stewartan in plant-pathogenic bacteria, as well as industrially used xanthan.

Genes
- J5X90_01335: sugar transferase [K16566]
- cysE (J5X90_02645): serine O-acetyltransferase [K00640; EC 2.3.1.30]
- wecA (J5X90_03390): UDP-N-acetylglucosamine--undecaprenyl-phosphate N-acetylglucosaminephosphotransferase [K02851; EC 2.7.8.33, 2.7.8.35]
